5,6,7,8-tetrahydromethanopterin biosynthesis in Candidatus Methanoperedens nitratireducens

Class: Cofactor biosynthesis. Proteins placed by automatic annotation (unreviewed entries).

Member: dihydroneopterin aldolase (EC 4.1.2.25). Genes: mptD (ANME2D_00425, A0A062VCE7), mptD (MNV_60002, A0A284VS52)
  7,8-dihydroneopterin = 6-hydroxymethyl-7,8-dihydropterin + glycolaldehyde [RHEA:10540]
Member: 2-amino-4-hydroxy-6-hydroxymethyldihydropteridine diphosphokinase (EC 2.7.6.3). Genes: mptE (ANME2D_02611, A0A062V5A8), mptE (MNV_1140042, A0A284VJ98)
  6-hydroxymethyl-7,8-dihydropterin + ATP = (7,8-dihydropterin-6-yl)methyl diphosphate + AMP + H(+) [RHEA:11412]
Member: GTP cyclohydrolase IV (EC 3.5.4.39). Genes: mptA (ANME2D_01328, A0A062V6G1), mptA (MNV_780018, A0A284VTE3)
  GTP + H2O = 7,8-dihydroneopterin 2',3'-cyclic phosphate + formate + diphosphate + H(+) [RHEA:25860]
Member: beta-ribofuranosylphenol 5'-phosphate synthase (EC 2.4.2.54). Genes: ANME2D_03455 (A0A062V3E4), MNV_550035 (A0A284VRN2)
  5-phospho-alpha-D-ribose 1-diphosphate + 4-hydroxybenzoate + H(+) = 4-(beta-D-ribofuranosyl)phenol 5'-phosphate + CO2 + diphosphate [RHEA:48556]
